Pathway: Pentose and glucuronate interconversions - Chitinibacter bivalviorum
KEGG pathway chiz00040
Organism: Chitinibacter bivalviorum (Prokaryotes > Bacteria > Betaproteobacteria > Chitinibacter)
Projected from a reference pathway through KEGG orthologs, so not all of it need apply to this organism.
Class: Metabolism > Carbohydrate metabolism

## Reactions
  UDP-glucose <=> UDP-glucuronate. UDP-glucose + H2O + 2 NAD+ <=> UDP-glucuronate + 2 NADH + 2 H+ (R00286, EC 1.1.1.22). Catalysed by UDPglucose 6-dehydrogenase: HQ393_08045.
  D-Glucose 1-phosphate => UDP-glucose. UTP + D-Glucose 1-phosphate <=> Diphosphate + UDP-glucose (R00289, EC 2.7.7.9). Catalysed by UTP--glucose-1-phosphate uridylyltransferase: galU (HQ393_03070).
  D-Ribulose 5-phosphate <=> D-Xylulose 5-phosphate (R01529, EC 5.1.3.1). Catalysed by ribulose-phosphate 3-epimerase: rpe (HQ393_06335).
